Phosphatidylinositol phosphate biosynthesis in Planotetraspora mira

Class: Phospholipid metabolism. Proteins placed by automatic annotation (unreviewed entries).

Member. Genes: Pmi06nite_74790 (A0A8J3TXE7)
  a CDP-1,2-diacyl-sn-glycerol + 1D-myo-inositol 3-phosphate = a 1,2-diacyl-sn-glycero-3-phospho-(1D-myo-inositol-3-phosphate) + CMP + H(+) [RHEA:60504]
  1,2-di-(9Z-octadecenoyl)-sn-glycero-3-cytidine-5'-diphosphate + 1D-myo-inositol 3-phosphate = 1,2-di-(9Z-octadecenoyl)-sn-glycero-3-phospho-(1D-myo-inositol-3-phosphate) + CMP + H(+) [RHEA:61216]
